coumarin biosynthesis (via 2-coumarate)

Organism: Eucalyptus grandis
Source: EgrandisCyc enzyme list, placed on PMN pathways by enzyme name (computationally predicted pathway/genome database)

Identifier: PWY-5176
Pathway class: Coumarins Biosynthesis
Linked pathways: trans-cinnamate -> phenylpropanoid biosynthesis, initial reactions
Evidence in the reference record: experimental
References: PMID 15579073, 16472213, 15579072, 4153528, 13917373, 16661155, 14458750, 13753452, 5921806, 16656000, 5836500, 16662108, 13673026

Summary (from the reference record of this pathway):
ARACYC The presence of this pathway in Arabidopsis has been inferred based on the observation of o- and p-coumarate in Arabidopsis metabolite profilies (Sumner, personal communication). METACYC General background: A widespread group of phenolics in plants termed coumarins constitute lactones of phenylpropanoids with a 2H-benzopyran-2-one nucleus. At least 1000 natural occurring coumarins, among them about 300 simple coumarins have been found in many families of higher plants with an especially high number of structural variations encountered in the Apiaceae. The biosynthesis of the simplest member described in this pathway, i.e. coumarin represents both the specific compound and serves as an eponym of the entire compound class. Coumarin belongs to the most common coumarins in plants. The numerous pharmacological and physiological effects of coumarin and its more complex derivatives such as the furanocoumarins and prenylated coumarins have drawn significant interest of researchers across different scientific areas. Coumarins are known to exhibit anti-inflammatory as well as antioxidant activities and often serve as model compounds for synthetic drugs [PMID 15579073] [PMID 16472213]. Moreover, extensive research into their pharmacological and therapeutic properties for many years has resulted in the acknowledgment of their therapeutic role in the treatment of cancer [PMID 15579072]. About the pathway: In contrast to most of the coumarins, which are biosynthesized through 4-coumaric acid and umbelliferone, the formation of coumarin occurs via 2-coumaric acid [PMID 4153528]. In general phenylalanine and trans-cinnamic acid are considered the precursor for the coumarin biosynthesis but Stoker [PMID 13917373] also reported the formation of coumarin from cis-cinnamic acid. Although free coumarin is found in small amounts in plants their β-glucoside(s) is the predominant accumulating compound. The corresponding glucosyltransferase has been partially purified from and characterized in Melilotus alba [PMID 16661155]. Interestingly, the formed trans-2-coumarate β-D-glucoside was not accepted as substrate for the subsequent β-glucosidase reaction. The enzyme only catalyzed the cis-isomer, i.e. coumarinic acid β-D-glucoside (also referred to as bound coumarin - [PMID 14458750]) forming coumarinate [PMID 13753452]. The way the isomerization occurs is not entirely resolved. While there is strong evidence that the trans-cis isomerization occurs spontaneously by means of UV-light [PMID 5921806] [PMID 16656000] the existence of a light-induced isomerase enzyme system has not been ruled out. Stoker [PMID 5836500] presented evidence for the involvement of an isomerase system in this process and found that plants kept in daylight or in the dark did not significantly differ with regard to the amount of coumarin. The last step of the pathway is the spontaneous lactonization of coumarinate forming coumarin. The typical 'hay' smell of coumarin is only found when plants are wounded. It has been established that the glucosylated coumarins accumulate in the vacuole while the β-glucosidase is located to the extraplasmatic space [PMID 16662108]. Hence, the physical contact of the enzyme and its substrate (coumarin glucosides) only occurs after the breakup of the cell and its organelles. Coumarin itself is not a dead end product but is rather readily further metabolized [PMID 13673026].

Reaction steps:
1. H+ + trans-cinnamate + dioxygen + NADPH => H2O + NADP+ + 2-coumarate (EC 1.14.13.14; TRANS-CINNAMATE-2-MONOOXYGENASE-RXN)
   no enzyme is linked to this step in the database
2. UDP-α-D-glucose + 2-coumarate => H+ + trans-β-D-glucosyl-2-hydroxycinnamate + UDP (EC 2.4.1.114; 2.4.1.114-RXN)
   enzyme: o-coumarate glucosyltransferase, encoded by Eucgr.G01414, Eucgr.G02439, Eucgr.G02266, Eucgr.G02260, Eucgr.E01244, Eucgr.L01977, Eucgr.L03642, Eucgr.I00448, Eucgr.I00450, Eucgr.I00449, Eucgr.I01121, Eucgr.I01117, Eucgr.E02950, Eucgr.I00493, Eucgr.I01122, Eucgr.I00497, Eucgr.E01246, Eucgr.I01120, Eucgr.I01125, Eucgr.I00494, Eucgr.I01116, Eucgr.J03158, Eucgr.I00445, Eucgr.I01115, Eucgr.I00446, Eucgr.J03156, Eucgr.I00409, Eucgr.I00410, Eucgr.I00492, Eucgr.I00447, Eucgr.I00496, Eucgr.I01119, Eucgr.E02951, Eucgr.I01123, Eucgr.C01938
3. trans-β-D-glucosyl-2-hydroxycinnamate => cis-β-D-glucosyl-2-hydroxycinnamate (EC 5.2.1; RXN-8035)
   no enzyme is linked to this step in the database
4. cis-β-D-glucosyl-2-hydroxycinnamate + H2O => coumarinate + D-glucopyranose (EC 3.2.1.21; RXN-8036)
   no enzyme is linked to this step in the database
5. H+ + coumarinate => coumarin + H2O (RXN-8037; spontaneous)

Genes (35): Eucgr.G01414, Eucgr.G02439, Eucgr.G02266, Eucgr.G02260, Eucgr.E01244, Eucgr.L01977, Eucgr.L03642, Eucgr.I00448, Eucgr.I00450, Eucgr.I00449, Eucgr.I01121, Eucgr.I01117, Eucgr.E02950, Eucgr.I00493, Eucgr.I01122, Eucgr.I00497, Eucgr.E01246, Eucgr.I01120, Eucgr.I01125, Eucgr.I00494, Eucgr.I01116, Eucgr.J03158, Eucgr.I00445, Eucgr.I01115, Eucgr.I00446, Eucgr.J03156, Eucgr.I00409, Eucgr.I00410, Eucgr.I00492, Eucgr.I00447, Eucgr.I00496, Eucgr.I01119, Eucgr.E02951, Eucgr.I01123, Eucgr.C01938
